L-kynurenine degradation in Tritonibacter horizontis

Class: Amino-acid degradation. Proteins placed by automatic annotation (unreviewed entries).

Sub-pathway: L-alanine and anthranilate from L-kynurenine
Step 1 of 1: kynureninase (EC 3.7.1.3). Genes: kynU (TRIHO_11080, A0A132C120)
  3-hydroxy-L-kynurenine + H2O = 3-hydroxyanthranilate + L-alanine + H(+) [RHEA:25143]
  L-kynurenine + H2O = anthranilate + L-alanine + H(+) [RHEA:16813]
